# Monobactam biosynthesis - Mycobacterium simiae
KEGG pathway msim00261
Organism: Mycobacterium simiae (Prokaryotes > Bacteria > Actinomycetota > Mycobacterium)
Derived from the reference map by orthology, which does not show that the pathway is active here.
Class: Metabolism > Biosynthesis of other secondary metabolites

Reactions:
* L-4-Hydroxyphenylglycine + L-Arginine + L-Serine => Nocardicin G. 5 ATP + 3 L-4-Hydroxyphenylglycine + L-Arginine + L-Serine + H2O <=> 5 AMP + 5 Diphosphate + Nocardicin G + L-4-Hydroxyphenylglycyl-L-arginine (R10880). Catalysed by MbtH protein: mbtH (MSIM_42630).
* L-Aspartate => 4-Phospho-L-aspartate. ATP + L-Aspartate <=> ADP + 4-Phospho-L-aspartate (R00480, EC 2.7.2.4). Catalysed by aspartate kinase: ask (MSIM_27380).
* Sulfate => Adenylyl sulfate. ATP + Sulfate <=> Diphosphate + Adenylyl sulfate (R00529, EC 2.7.7.4). Catalysed by bifunctional enzyme CysN/CysC: MSIM_38360, cysNC (MSIM_39440); sulfate adenylyltransferase subunit 2: MSIM_38370, cysD (MSIM_39430).
* Pyruvate + L-Aspartate 4-semialdehyde => (2S,4S)-4-Hydroxy-2,3,4,5-tetrahydrodipicolinate. L-Aspartate 4-semialdehyde + Pyruvate <=> (2S,4S)-4-Hydroxy-2,3,4,5-tetrahydrodipicolinate + H2O (R10147, EC 4.3.3.7). Catalysed by 4-hydroxy-tetrahydrodipicolinate synthase: MSIM_03510, dapA (MSIM_05450), MSIM_40380.
* (2S,4S)-4-Hydroxy-2,3,4,5-tetrahydrodipicolinate => 2,3,4,5-Tetrahydrodipicolinate. 2,3,4,5-Tetrahydrodipicolinate + NAD+ + H2O <=> (2S,4S)-4-Hydroxy-2,3,4,5-tetrahydrodipicolinate + NADH + H+ (R04198, EC 1.17.1.8). Catalysed by 4-hydroxy-tetrahydrodipicolinate reductase: dapB_1 (MSIM_05710), dapB_2 (MSIM_05760).
* (2S,4S)-4-Hydroxy-2,3,4,5-tetrahydrodipicolinate => 2,3,4,5-Tetrahydrodipicolinate. 2,3,4,5-Tetrahydrodipicolinate + NADP+ + H2O <=> (2S,4S)-4-Hydroxy-2,3,4,5-tetrahydrodipicolinate + NADPH + H+ (R04199, EC 1.17.1.8). Catalysed by 4-hydroxy-tetrahydrodipicolinate reductase: dapB_1, dapB_2.

Other genes on the map:
* asd (MSIM_27390): aspartate-semialdehyde dehydrogenase [K00133; EC 1.2.1.11]
